EMBL GEMs Marinobacter salinus Hb8: Sulfur metabolism
Organism: Marinobacter salinus Hb8
3 reactions and 1 gene.
The model file names no subsystems; reactions are grouped by the subsystem or pathway that their identifiers have in BiGG, VMH, KEGG or MetaCyc, so a group may be only a fragment of its pathway.

reaction | equation | compartment | EC | gene rule | PMID
ALDD31: Aminoacetaldehyde oxidation | Aminoacetaldehyde + H2O + NAD+ -> Glycine + 2 H+ + NADH | cytosol | - | - | -
APSR: Adenosine 5'-phosphosulfate reductase; | Adenosine 5'-phosphosulfate + Reduced thioredoxin -> AMP + 2 H+ + Sulfite + Oxidized thioredoxin | cytosol | 1.8.4.10 | WP_070966731.1 | -
MSULR: Metanesulfonate reductase  NADPH2 | 3 H2O + 3 NADP+ + Methanethiol <-> 4 H+ + Methanesulfonate + 3 NADPH | cytosol | 1.8.2.2 | - | -